MapMan bin: Cellular respiration > oxidative phosphorylation > alternative NAD(P)H dehydrogenase activities
Species: Solanum lycopersicum
Database: MapMan bin assignment (MapMan store resource 539)
Identifier: 2.4.2
Parent bin: Cellular respiration > oxidative phosphorylation
Child terms with annotated genes: Cellular respiration > oxidative phosphorylation > alternative NAD(P)H dehydrogenase activities > type-II NAD(P)H dehydrogenase activities (7); Cellular respiration > oxidative phosphorylation > alternative NAD(P)H dehydrogenase activities > alternative oxidase (AOx) (4); Cellular respiration > oxidative phosphorylation > alternative NAD(P)H dehydrogenase activities > mitochondrial uncoupling protein (PUMP) (2)

Cellular respiration > oxidative phosphorylation > alternative NAD(P)H dehydrogenase activities > type-II NAD(P)H dehydrogenase activities (7):
LOC101252838 LOC101256786 LOC101257306 LOC101257386 LOC101258913 LOC101263978 LOC101266519

Cellular respiration > oxidative phosphorylation > alternative NAD(P)H dehydrogenase activities > alternative oxidase (AOx) (4):
Solyc08g005550, Solyc08g075540, LOC543892, Solyc08g075550

Cellular respiration > oxidative phosphorylation > alternative NAD(P)H dehydrogenase activities > mitochondrial uncoupling protein (PUMP) (2):
Solyc09g031680, UCP
